Organism: Janibacter alkaliphilus. Proteins placed by automatic annotation (unreviewed entries).

Member: aconitate hydratase (EC 4.2.1.3). Genes: BJY28_002384 (A0A852XHA2)
  citrate = D-threo-isocitrate [RHEA:10336]
Member: 3-isopropylmalate dehydratase (EC 4.2.1.33). Genes: leuC (BJY28_000029, A0A852X2S2)
  (2R,3S)-3-isopropylmalate = (2S)-2-isopropylmalate [RHEA:32287]

Pathway: propanoate degradation (organic acid metabolism) in Janibacter alkaliphilus.
